MapMan bin: Amino acid metabolism > biosynthesis > glutamate family > glutamate-derived amino acids > gamma-aminobutyrate (GABA) > glutamate decarboxylase
Species: Brassica oleracea
Database: MapMan bin assignment (PLAZA 5.0)
Identifier: 4.1.1.1.3.1
Parent bin: Amino acid metabolism > biosynthesis > glutamate family > glutamate-derived amino acids > gamma-aminobutyrate (GABA)

Genes assigned to this bin (10):
- BolC1t04603H
- BolC2t06807H
- BolC2t11092H
- BolC3t13453H
- BolC3t19063H
- BolC4t23240H
- BolC5t33594H
- BolC6t39023H
- BolC9t55918H
- BolC9t58823H
